1-deoxy-D-xylulose 5-phosphate biosynthesis in Hydromonas duriensis

Class: Metabolic intermediate biosynthesis. Proteins placed by automatic annotation (unreviewed entries).

Sub-pathway: 1-deoxy-D-xylulose 5-phosphate from D-glyceraldehyde 3-phosphate and pyruvate
Step 1 of 1: 1-deoxy-D-xylulose-5-phosphate synthase (EC 2.2.1.7). Genes: dxs (DFR44_1336, A0A4R6Y0K6)
  D-glyceraldehyde 3-phosphate + pyruvate + H(+) = 1-deoxy-D-xylulose 5-phosphate + CO2 [RHEA:12605]
